Organism: Durio zibethinus
Source: MapMan bin assignment (PLAZA 5.0)

Helicase component MTR4/HEN2 (2):
Duzib170G0417, Duzib192G0483

Component RBM7 (1):
Duzib147G1304

Component ZCCHC8 (2):
Duzib177G0627 Duzib235G0774

MapMan bin: RNA processing > RNA surveillance > exosome complex > associated co-factor activities > Nuclear Exosome Targeting (NEXT) activation complex
Identifier: 16.4.1.2.3
Parent bin: RNA processing > RNA surveillance > exosome complex > associated co-factor activities
Child terms with annotated genes: RNA processing > RNA surveillance > exosome complex > associated co-factor activities > Nuclear Exosome Targeting (NEXT) activation complex > RNA helicase component MTR4/HEN2 (2); RNA processing > RNA surveillance > exosome complex > associated co-factor activities > Nuclear Exosome Targeting (NEXT) activation complex > component RBM7 (1); RNA processing > RNA surveillance > exosome complex > associated co-factor activities > Nuclear Exosome Targeting (NEXT) activation complex > component ZCCHC8 (2)
